L-proline degradation into L-glutamate in Sphingomonas jeddahensis

Class: Amino-acid degradation. Proteins placed by automatic annotation (unreviewed entries).

Sub-pathway: L-glutamate from L-proline
Step 2 of 2: L-glutamate gamma-semialdehyde dehydrogenase (EC 1.2.1.88); proline dehydrogenase (EC 1.5.5.2). Genes: putA (SPHI_29090, A0A1V2ERL2)
  L-glutamate 5-semialdehyde + NAD(+) + H2O = L-glutamate + NADH + 2 H(+) [RHEA:30235]
  L-proline + a quinone = (S)-1-pyrroline-5-carboxylate + a quinol + H(+) [RHEA:23784]
